MapMan bin: Protein biosynthesis > translation elongation > eEF1 aminoacyl-tRNA binding factor activity
Species: Davidia involucrata
Database: MapMan bin assignment (PLAZA 5.0)
Identifier: 17.5.1
Parent bin: Protein biosynthesis > translation elongation
Child terms with annotated genes: Protein biosynthesis > translation elongation > eEF1 aminoacyl-tRNA binding factor activity > aminoacyl-tRNA binding factor (eEF1A) (7); Protein biosynthesis > translation elongation > eEF1 aminoacyl-tRNA binding factor activity > eEF1B eEF1A-GDP-recycling complex (5)

Protein biosynthesis > translation elongation > eEF1 aminoacyl-tRNA binding factor activity > aminoacyl-tRNA binding factor (eEF1A) (7):
Dinv03739, Dinv11801, Dinv27225, Dinv32783, Dinv35718, Dinv37262, Dinv38217

Protein biosynthesis > translation elongation > eEF1 aminoacyl-tRNA binding factor activity > eEF1B eEF1A-GDP-recycling complex (5):
- Dinv19427
- Dinv29607
- Dinv04877
- Dinv41789
- Dinv35900
